Tryptophan metabolism - Methanonatronarchaeum sp. AMET-Sl
KEGG pathway meae00380
Organism: Methanonatronarchaeum sp. AMET-Sl (Prokaryotes > Archaea > Methanobacteriota > Methanonatronarchaeum)
The steps and any description are KEGG's general ones. This genome's genes are matched to them by orthology.
Class: Metabolism > Amino acid metabolism

## Reactions
* 3-Hydroxyanthranilate => Cinnavalininate. 2 3-Hydroxyanthranilate + 4 Oxygen <=> Cinnavalininate + 2 Superoxide + 2 Hydrogen peroxide + 2 H+ (R02670, EC 1.11.1.6). Catalysed by catalase: QEN48_05000.
* Acetoacetyl-CoA => Acetyl-CoA. 2 Acetyl-CoA <=> CoA + Acetoacetyl-CoA (R00238, EC 2.3.1.9). Catalysed by acetyl-CoA C-acetyltransferase: QEN48_02945, QEN48_04775.
